L-methionine biosynthesis via de novo pathway in Paeniglutamicibacter cryotolerans

Class: Amino-acid biosynthesis. Proteins placed by automatic annotation (unreviewed entries).

Sub-pathway: L-homoserine from L-aspartate
Step 1 of 3: aspartate kinase (EC 2.7.2.4). Genes: E9229_001385 (A0A839QKA9)
  L-aspartate + ATP = 4-phospho-L-aspartate + ADP [RHEA:23776]
Step 2 of 3: aspartate-semialdehyde dehydrogenase (EC 1.2.1.11). Genes: E9229_000215 (A0A839QH14)
  L-aspartate 4-semialdehyde + phosphate + NADP(+) = 4-phospho-L-aspartate + NADPH + H(+) [RHEA:24284]
Step 3 of 3: homoserine dehydrogenase (EC 1.1.1.3). Genes: E9229_002560 (A0A839QJJ4)
  L-homoserine + NAD(+) = L-aspartate 4-semialdehyde + NADH + H(+) [RHEA:15757]
  L-homoserine + NADP(+) = L-aspartate 4-semialdehyde + NADPH + H(+) [RHEA:15761]

Sub-pathway: O-acetyl-L-homoserine from L-homoserine
Step 1 of 1: homoserine O-acetyltransferase (EC 2.3.1.31). Genes: metXA (E9229_002275, A0A839QMU4)
  L-homoserine + acetyl-CoA = O-acetyl-L-homoserine + CoA [RHEA:13701]
